A KEGG organism pathway
Organism: Alicyclobacillus cycloheptanicus (Prokaryotes > Bacteria > Bacilli > Alicyclobacillus)
Genes are placed on KEGG's reference pathway by orthology. The organism may not use every step.

Reaction sequence 1:
1) Acetyl-[acyl-carrier protein] + Malonyl-[acyl-carrier protein] => Acetoacetyl-[acp]. Acetyl-[acyl-carrier protein] + Malonyl-[acyl-carrier protein] <=> Acetoacetyl-[acp] + CO2 + Acyl-carrier protein (R04355, EC 2.3.1.179). Catalysed by 3-oxoacyl-[acyl-carrier-protein] synthase II: fabF (JI721_00650), JI721_14735.
2) Acetoacetyl-[acp] <=> (3R)-3-Hydroxybutanoyl-[acyl-carrier protein]. (3R)-3-Hydroxybutanoyl-[acyl-carrier protein] + NADP+ <=> Acetoacetyl-[acp] + NADPH + H+ (R04533, EC 1.1.1.100). Catalysed by 3-oxoacyl-[acyl-carrier protein] reductase: fabG (JI721_00660), fabG (JI721_01150), JI721_02330, JI721_05190, JI721_11925, JI721_13340, JI721_16960.
3) (3R)-3-Hydroxybutanoyl-[acyl-carrier protein] <=> But-2-enoyl-[acyl-carrier protein]. (3R)-3-Hydroxybutanoyl-[acyl-carrier protein] <=> But-2-enoyl-[acyl-carrier protein] + H2O (R04428, EC 4.2.1.59). Catalysed by 3-hydroxyacyl-[acyl-carrier-protein] dehydratase: fabZ (JI721_05450).
4) But-2-enoyl-[acyl-carrier protein] <=> Butyryl-[acp]. Butyryl-[acp] + NAD+ <=> But-2-enoyl-[acyl-carrier protein] + NADH + H+ (R04429, EC 1.3.1.9). Catalysed by enoyl-[acyl-carrier protein] reductase I: fabI (JI721_02920). Alternatively: Butyryl-[acp] + NADP+ <=> But-2-enoyl-[acyl-carrier protein] + NADPH + H+ (R04430, EC 1.3.1.10, 1.3.1.104). Catalysed by enoyl-[acyl-carrier protein] reductase I: fabI; enoyl-[acyl-carrier protein] reductase III: JI721_14715, fabL (JI721_16895).
5) Butyryl-[acp] + Malonyl-[acyl-carrier protein] => 3-Oxohexanoyl-[acp]. Butyryl-[acp] + Malonyl-[acyl-carrier protein] <=> 3-Oxohexanoyl-[acp] + CO2 + Acyl-carrier protein (R04952, EC 2.3.1.179). Catalysed by 3-oxoacyl-[acyl-carrier-protein] synthase II: fabF, JI721_14735.
6) 3-Oxohexanoyl-[acp] <=> (3R)-3-Hydroxyhexanoyl-[acyl-carrier protein]. (3R)-3-Hydroxyhexanoyl-[acyl-carrier protein] + NADP+ <=> 3-Oxohexanoyl-[acp] + NADPH + H+ (R04953, EC 1.1.1.100). Catalysed by 3-oxoacyl-[acyl-carrier protein] reductase: fabG, JI721_02330, JI721_05190, JI721_11925, JI721_13340, JI721_16960.
7) (3R)-3-Hydroxyhexanoyl-[acyl-carrier protein] <=> trans-Hex-2-enoyl-[acp]. (3R)-3-Hydroxyhexanoyl-[acyl-carrier protein] <=> trans-Hex-2-enoyl-[acp] + H2O (R04954, EC 4.2.1.59). Catalysed by 3-hydroxyacyl-[acyl-carrier-protein] dehydratase: fabZ.
8) trans-Hex-2-enoyl-[acp] <=> Hexanoyl-[acp]. Hexanoyl-[acp] + NAD+ <=> trans-Hex-2-enoyl-[acp] + NADH + H+ (R04955, EC 1.3.1.9). Catalysed by enoyl-[acyl-carrier protein] reductase I: fabI. Alternatively: Hexanoyl-[acp] + NADP+ <=> trans-Hex-2-enoyl-[acp] + NADPH + H+ (R04956, EC 1.3.1.10, 1.3.1.104). Catalysed by enoyl-[acyl-carrier protein] reductase I: fabI; enoyl-[acyl-carrier protein] reductase III: JI721_14715, fabL.
9) Hexanoyl-[acp] + Malonyl-[acyl-carrier protein] => 3-Oxooctanoyl-[acp]. Hexanoyl-[acp] + Malonyl-[acyl-carrier protein] <=> 3-Oxooctanoyl-[acp] + CO2 + Acyl-carrier protein (R04957, EC 2.3.1.179). Catalysed by 3-oxoacyl-[acyl-carrier-protein] synthase II: fabF, JI721_14735.
10) 3-Oxooctanoyl-[acp] <=> (3R)-3-Hydroxyoctanoyl-[acyl-carrier protein]. (3R)-3-Hydroxyoctanoyl-[acyl-carrier protein] + NADP+ <=> 3-Oxooctanoyl-[acp] + NADPH + H+ (R04536, EC 1.1.1.100). Catalysed by 3-oxoacyl-[acyl-carrier protein] reductase: fabG, JI721_02330, JI721_05190, JI721_11925, JI721_13340, JI721_16960.
11) (3R)-3-Hydroxyoctanoyl-[acyl-carrier protein] <=> trans-Oct-2-enoyl-[acp]. (3R)-3-Hydroxyoctanoyl-[acyl-carrier protein] <=> trans-Oct-2-enoyl-[acp] + H2O (R04537, EC 4.2.1.59). Catalysed by 3-hydroxyacyl-[acyl-carrier-protein] dehydratase: fabZ.
12) trans-Oct-2-enoyl-[acp] <=> Octanoyl-[acp]. Octanoyl-[acp] + NAD+ <=> trans-Oct-2-enoyl-[acp] + NADH + H+ (R04958, EC 1.3.1.9). Catalysed by enoyl-[acyl-carrier protein] reductase I: fabI. Alternatively: Octanoyl-[acp] + NADP+ <=> trans-Oct-2-enoyl-[acp] + NADPH + H+ (R04959, EC 1.3.1.10, 1.3.1.104). Catalysed by enoyl-[acyl-carrier protein] reductase I: fabI; enoyl-[acyl-carrier protein] reductase III: JI721_14715, fabL.
13) Octanoyl-[acp] + Malonyl-[acyl-carrier protein] => 3-Oxodecanoyl-[acp]. Octanoyl-[acp] + Malonyl-[acyl-carrier protein] <=> 3-Oxodecanoyl-[acp] + CO2 + Acyl-carrier protein (R04960, EC 2.3.1.179). Catalysed by 3-oxoacyl-[acyl-carrier-protein] synthase II: fabF, JI721_14735.
14) 3-Oxodecanoyl-[acp] <=> (3R)-3-Hydroxydecanoyl-[acyl-carrier protein]. (3R)-3-Hydroxydecanoyl-[acyl-carrier protein] + NADP+ <=> 3-Oxodecanoyl-[acp] + NADPH (R04534, EC 1.1.1.100). Catalysed by 3-oxoacyl-[acyl-carrier protein] reductase: fabG, JI721_02330, JI721_05190, JI721_11925, JI721_13340, JI721_16960.
15) (3R)-3-Hydroxydecanoyl-[acyl-carrier protein] <=> trans-Dec-2-enoyl-[acp]. (3R)-3-Hydroxydecanoyl-[acyl-carrier protein] <=> trans-Dec-2-enoyl-[acp] + H2O (R04535, EC 4.2.1.59). Catalysed by 3-hydroxyacyl-[acyl-carrier-protein] dehydratase: fabZ.
16) trans-Dec-2-enoyl-[acp] <=> Decanoyl-[acp]. Decanoyl-[acp] + NAD+ <=> trans-Dec-2-enoyl-[acp] + NADH + H+ (R04961, EC 1.3.1.9). Catalysed by enoyl-[acyl-carrier protein] reductase I: fabI. Alternatively: Decanoyl-[acp] + NADP+ <=> trans-Dec-2-enoyl-[acp] + NADPH + H+ (R04962, EC 1.3.1.10, 1.3.1.104). Catalysed by enoyl-[acyl-carrier protein] reductase I: fabI; enoyl-[acyl-carrier protein] reductase III: JI721_14715, fabL.
17) Decanoyl-[acp] + Malonyl-[acyl-carrier protein] => 3-Oxododecanoyl-[acp]. Decanoyl-[acp] + Malonyl-[acyl-carrier protein] <=> 3-Oxododecanoyl-[acp] + CO2 + Acyl-carrier protein (R04963, EC 2.3.1.179). Catalysed by 3-oxoacyl-[acyl-carrier-protein] synthase II: fabF, JI721_14735.
18) 3-Oxododecanoyl-[acp] <=> (3R)-3-Hydroxydodecanoyl-[acyl-carrier protein]. (3R)-3-Hydroxydodecanoyl-[acyl-carrier protein] + NADP+ <=> 3-Oxododecanoyl-[acp] + NADPH + H+ (R04964, EC 1.1.1.100). Catalysed by 3-oxoacyl-[acyl-carrier protein] reductase: fabG, JI721_02330, JI721_05190, JI721_11925, JI721_13340, JI721_16960.
19) (3R)-3-Hydroxydodecanoyl-[acyl-carrier protein] <=> trans-Dodec-2-enoyl-[acp]. (3R)-3-Hydroxydodecanoyl-[acyl-carrier protein] <=> trans-Dodec-2-enoyl-[acp] + H2O (R04965, EC 4.2.1.59). Catalysed by 3-hydroxyacyl-[acyl-carrier-protein] dehydratase: fabZ.
20) trans-Dodec-2-enoyl-[acp] <=> Dodecanoyl-[acyl-carrier protein]. Dodecanoyl-[acyl-carrier protein] + NAD+ <=> trans-Dodec-2-enoyl-[acp] + NADH + H+ (R04724, EC 1.3.1.9). Catalysed by enoyl-[acyl-carrier protein] reductase I: fabI. Alternatively: Dodecanoyl-[acyl-carrier protein] + NADP+ <=> trans-Dodec-2-enoyl-[acp] + NADPH + H+ (R04725, EC 1.3.1.10, 1.3.1.104). Catalysed by enoyl-[acyl-carrier protein] reductase I: fabI; enoyl-[acyl-carrier protein] reductase III: JI721_14715, fabL.
21) Dodecanoyl-[acyl-carrier protein] + Malonyl-[acyl-carrier protein] => 3-Oxotetradecanoyl-[acp]. Dodecanoyl-[acyl-carrier protein] + Malonyl-[acyl-carrier protein] <=> 3-Oxotetradecanoyl-[acp] + CO2 + Acyl-carrier protein (R04726, EC 2.3.1.179). Catalysed by 3-oxoacyl-[acyl-carrier-protein] synthase II: fabF, JI721_14735.
22) 3-Oxotetradecanoyl-[acp] <=> (3R)-3-Hydroxytetradecanoyl-[acyl-carrier protein]. (3R)-3-Hydroxytetradecanoyl-[acyl-carrier protein] + NADP+ <=> 3-Oxotetradecanoyl-[acp] + NADPH + H+ (R04566, EC 1.1.1.100). Catalysed by 3-oxoacyl-[acyl-carrier protein] reductase: fabG, JI721_02330, JI721_05190, JI721_11925, JI721_13340, JI721_16960.
23) (3R)-3-Hydroxytetradecanoyl-[acyl-carrier protein] <=> trans-Tetradec-2-enoyl-[acp]. (3R)-3-Hydroxytetradecanoyl-[acyl-carrier protein] <=> trans-Tetradec-2-enoyl-[acp] + H2O (R04568, EC 4.2.1.59). Catalysed by 3-hydroxyacyl-[acyl-carrier-protein] dehydratase: fabZ.
24) trans-Tetradec-2-enoyl-[acp] <=> Tetradecanoyl-[acp]. Tetradecanoyl-[acp] + NAD+ <=> trans-Tetradec-2-enoyl-[acp] + NADH + H+ (R04966, EC 1.3.1.9). Catalysed by enoyl-[acyl-carrier protein] reductase I: fabI. Alternatively: Tetradecanoyl-[acp] + NADP+ <=> trans-Tetradec-2-enoyl-[acp] + NADPH + H+ (R04967, EC 1.3.1.10, 1.3.1.104). Catalysed by enoyl-[acyl-carrier protein] reductase I: fabI; enoyl-[acyl-carrier protein] reductase III: JI721_14715, fabL.
25) Tetradecanoyl-[acp] + Malonyl-[acyl-carrier protein] => 3-Oxohexadecanoyl-[acp]. Tetradecanoyl-[acp] + Malonyl-[acyl-carrier protein] <=> 3-Oxohexadecanoyl-[acp] + CO2 + Acyl-carrier protein (R04968, EC 2.3.1.179). Catalysed by 3-oxoacyl-[acyl-carrier-protein] synthase II: fabF, JI721_14735.
26) 3-Oxohexadecanoyl-[acp] <=> (3R)-3-Hydroxypalmitoyl-[acyl-carrier protein]. (3R)-3-Hydroxypalmitoyl-[acyl-carrier protein] + NADP+ <=> 3-Oxohexadecanoyl-[acp] + NADPH + H+ (R04543, EC 1.1.1.100). Catalysed by 3-oxoacyl-[acyl-carrier protein] reductase: fabG, JI721_02330, JI721_05190, JI721_11925, JI721_13340, JI721_16960.
27) (3R)-3-Hydroxypalmitoyl-[acyl-carrier protein] <=> trans-Hexadec-2-enoyl-[acp]. (3R)-3-Hydroxypalmitoyl-[acyl-carrier protein] <=> trans-Hexadec-2-enoyl-[acp] + H2O (R04544, EC 4.2.1.59). Catalysed by 3-hydroxyacyl-[acyl-carrier-protein] dehydratase: fabZ.
28) trans-Hexadec-2-enoyl-[acp] <=> Hexadecanoyl-[acp]. Hexadecanoyl-[acp] + NAD+ <=> trans-Hexadec-2-enoyl-[acp] + NADH + H+ (R04969, EC 1.3.1.9). Catalysed by enoyl-[acyl-carrier protein] reductase I: fabI. Alternatively: Hexadecanoyl-[acp] + NADP+ <=> trans-Hexadec-2-enoyl-[acp] + NADPH + H+ (R04970, EC 1.3.1.10, 1.3.1.104). Catalysed by enoyl-[acyl-carrier protein] reductase I: fabI; enoyl-[acyl-carrier protein] reductase III: JI721_14715, fabL.

Reaction sequence 2 (genes listed for only part of it):
1) Acetyl-CoA <=> Malonyl-CoA. ATP + Acetyl-CoA + HCO3- <=> ADP + Orthophosphate + Malonyl-CoA (R00742, EC 6.4.1.2). Catalysed by acetyl-CoA carboxylase, biotin carboxylase subunit: JI721_01145, accC (JI721_15565); acetyl-CoA carboxylase carboxyl transferase subunit alpha: JI721_03290; acetyl-CoA carboxylase carboxyl transferase subunit beta: JI721_03295; acetyl-CoA carboxylase biotin carboxyl carrier protein: JI721_01140, accB (JI721_15560).
2) Malonyl-CoA => Malonyl-[acyl-carrier protein]. Malonyl-CoA + Acyl-carrier protein <=> CoA + Malonyl-[acyl-carrier protein] (R01626, EC 2.3.1.39). Catalysed by [acyl-carrier-protein] S-malonyltransferase: fabD (JI721_00665).
3) From the substrate of step 1: Acetyl-CoA => Acetyl-[acyl-carrier protein]. Reaction R01624. No gene is listed for this step.
4) Acetyl-[acyl-carrier protein] + Malonyl-[acyl-carrier protein] => Acetoacetyl-[acp]. Reaction R04355 (fabF, JI721_14735), as in step 1 of reaction sequence 1.
Alternative to steps 3-4: Acetyl-CoA + Malonyl-[acyl-carrier protein] => Acetoacetyl-[acp]. Acetyl-CoA + Malonyl-[acyl-carrier protein] <=> Acetoacetyl-[acp] + CoA + CO2 (R10707, EC 2.3.1.180). Catalysed by 3-oxoacyl-[acyl-carrier-protein] synthase III: JI721_00670.

Further reactions:
Hexadecanoic acid => Palmitoyl-CoA. ATP + Hexadecanoic acid + CoA <=> AMP + Palmitoyl-CoA + Diphosphate (R01280, EC 6.2.1.3). Catalysed by long-chain-fatty-acid---CoA ligase: JI721_08665, JI721_09035, JI721_10100, JI721_11385, JI721_11420.
Acyl-[acyl-carrier protein] + Malonyl-[acyl-carrier protein] => 3-Oxoacyl-[acyl-carrier protein]. Acyl-[acyl-carrier protein] + Malonyl-[acyl-carrier protein] <=> 3-Oxoacyl-[acyl-carrier protein] + CO2 + Acyl-carrier protein (R02768, EC 2.3.1.179). Catalysed by 3-oxoacyl-[acyl-carrier-protein] synthase II: fabF, JI721_14735.
3-Oxoacyl-[acyl-carrier protein] <=> (3R)-3-Hydroxyacyl-[acyl-carrier protein]. (3R)-3-Hydroxyacyl-[acyl-carrier protein] + NADP+ <=> 3-Oxoacyl-[acyl-carrier protein] + NADPH + H+ (R02767, EC 1.1.1.100). Catalysed by 3-oxoacyl-[acyl-carrier protein] reductase: fabG, JI721_02330, JI721_05190, JI721_11925, JI721_13340, JI721_16960.
(3R)-3-Hydroxyacyl-[acyl-carrier protein] <=> trans-2,3-Dehydroacyl-[acyl-carrier protein]. (3R)-3-Hydroxyacyl-[acyl-carrier protein] <=> trans-2,3-Dehydroacyl-[acyl-carrier protein] + H2O (R10208, EC 4.2.1.59). Catalysed by 3-hydroxyacyl-[acyl-carrier-protein] dehydratase: fabZ.
trans-2,3-Dehydroacyl-[acyl-carrier protein] <=> Acyl-[acyl-carrier protein]. Acyl-[acyl-carrier protein] + NAD+ <=> trans-2,3-Dehydroacyl-[acyl-carrier protein] + NADH + H+ (R01403, EC 1.3.1.9). Catalysed by enoyl-[acyl-carrier protein] reductase I: fabI.
trans-2,3-Dehydroacyl-[acyl-carrier protein] <=> Acyl-[acyl-carrier protein]. Acyl-[acyl-carrier protein] + NADP+ <=> trans-2,3-Dehydroacyl-[acyl-carrier protein] + NADPH + H+ (R01404, EC 1.3.1.10, 1.3.1.104). Catalysed by enoyl-[acyl-carrier protein] reductase I: fabI; enoyl-[acyl-carrier protein] reductase III: JI721_14715, fabL.
Hexadecanoyl-[acp] + Malonyl-[acyl-carrier protein] => 3-Oxostearoyl-[acp]. Hexadecanoyl-[acp] + Malonyl-[acyl-carrier protein] <=> 3-Oxostearoyl-[acp] + Acyl-carrier protein + CO2 (R07762, EC 2.3.1.179). Catalysed by 3-oxoacyl-[acyl-carrier-protein] synthase II: fabF, JI721_14735.
3-Oxostearoyl-[acp] <=> (3R)-3-Hydroxyoctadecanoyl-[acyl-carrier protein]. 3-Oxostearoyl-[acp] + NADPH + H+ <=> (3R)-3-Hydroxyoctadecanoyl-[acyl-carrier protein] + NADP+ (R07763, EC 1.1.1.100). Catalysed by 3-oxoacyl-[acyl-carrier protein] reductase: fabG, JI721_02330, JI721_05190, JI721_11925, JI721_13340, JI721_16960.
(3R)-3-Hydroxyoctadecanoyl-[acyl-carrier protein] <=> (2E)-Octadecenoyl-[acp]. (3R)-3-Hydroxyoctadecanoyl-[acyl-carrier protein] <=> (2E)-Octadecenoyl-[acp] + H2O (R07764, EC 2.3.1.-, 4.2.1.-). Catalysed by 3-hydroxyacyl-[acyl-carrier-protein] dehydratase: fabZ.
(2E)-Octadecenoyl-[acp] <=> Octadecanoyl-[acyl-carrier protein]. (2E)-Octadecenoyl-[acp] + NADH + H+ <=> Octadecanoyl-[acyl-carrier protein] + NAD+ (R07765, EC 1.3.1.9). Catalysed by enoyl-[acyl-carrier protein] reductase I: fabI.
Long-chain fatty acid => Long-chain acyl-CoA. ATP + Long-chain fatty acid + CoA <=> AMP + Diphosphate + Long-chain acyl-CoA (R00390, EC 6.2.1.3). Catalysed by long-chain-fatty-acid---CoA ligase: JI721_08665, JI721_09035, JI721_10100, JI721_11385, JI721_11420.

Other genes on the map:
JI721_00655: acyl carrier protein [K02078]

Compounds on the reference map, across all species:
Acetyl-CoA; Malonyl-CoA; Palmitoyl-CoA; Acyl-[acyl-carrier protein]; Acyl-carrier protein; Hexadecanoic acid; Malonate; Long-chain fatty acid; 3-Oxoacyl-[acyl-carrier protein]; trans-2,3-Dehydroacyl-[acyl-carrier protein]; (9Z)-Octadecenoic acid; Oleoyl-[acyl-carrier protein]; Malonyl-[acyl-carrier protein]; (3R)-3-Hydroxyacyl-[acyl-carrier protein]; Octadecanoic acid; Decanoic acid; Dodecanoic acid; Long-chain acyl-CoA; Acetyl-[acyl-carrier protein]; Octadecanoyl-[acyl-carrier protein]; cis-Dec-3-enoyl-[acp]; But-2-enoyl-[acyl-carrier protein]; (3R)-3-Hydroxybutanoyl-[acyl-carrier protein]; (3R)-3-Hydroxydecanoyl-[acyl-carrier protein]; (3R)-3-Hydroxyoctanoyl-[acyl-carrier protein]; (3R)-3-Hydroxypalmitoyl-[acyl-carrier protein]; (3R)-3-Hydroxytetradecanoyl-[acyl-carrier protein]; Dodecanoyl-[acyl-carrier protein]; Acetoacetyl-[acp]; Butyryl-[acp]; 3-Oxohexanoyl-[acp]; (3R)-3-Hydroxyhexanoyl-[acyl-carrier protein]; trans-Hex-2-enoyl-[acp]; Hexanoyl-[acp]; 3-Oxooctanoyl-[acp]; trans-Oct-2-enoyl-[acp]; Octanoyl-[acp]; 3-Oxodecanoyl-[acp]; trans-Dec-2-enoyl-[acp]; Decanoyl-[acp]; 3-Oxododecanoyl-[acp]; (3R)-3-Hydroxydodecanoyl-[acyl-carrier protein]; trans-Dodec-2-enoyl-[acp]; 3-Oxotetradecanoyl-[acp]; trans-Tetradec-2-enoyl-[acp]; Tetradecanoyl-[acp]; 3-Oxohexadecanoyl-[acp]; trans-Hexadec-2-enoyl-[acp]; Hexadecanoyl-[acp]; Octanoic acid; Tetradecanoic acid; (9Z)-Hexadecenoic acid; 3-Oxostearoyl-[acp]; (3R)-3-Hydroxyoctadecanoyl-[acyl-carrier protein]; (2E)-Octadecenoyl-[acp]; Hexadecenoyl-[acyl-carrier protein]; Long-chain acyl-[acyl-carrier protein]; n-7 Unsaturated acyl-[acyl-carrier protein]

This pathway is Fatty acid biosynthesis - Alicyclobacillus cycloheptanicus.
KEGG pathway acyc00061
Class: Metabolism > Lipid metabolism

Modules complete in this genome:
beta-Oxidation, acyl-CoA synthesis (M00086)
Fatty acid biosynthesis, initiation (M00082)
Fatty acid biosynthesis, elongation (M00083)

Related pathways:
Citrate cycle (TCA cycle); Fatty acid degradation; beta-Alanine metabolism; Glycerolipid metabolism; Glycerophospholipid metabolism; Pyruvate metabolism; Lipoic acid metabolism
